# mRNA surveillance pathway - Anneissia japonica (feather star)
KEGG pathway ajc03015
Organism: Anneissia japonica (feather star) (Eukaryotes > Animals > other Deuterostomes > Echinoderms)
Projected from a reference pathway through KEGG orthologs, so not all of it need apply to this organism.
Class: Genetic Information Processing > Translation

The mRNA surveillance pathway is a quality control mechanism that detects and degrades abnormal mRNAs. These pathways include nonsense-mediated mRNA decay (NMD), nonstop mRNA decay (NSD), and no-go decay (NGD). NMD is a mechanism that eliminates mRNAs containing premature translation-termination codons (PTCs). In vertebrates, PTCs trigger efficient NMD when located upstream of an exon junction complex (EJC). Upf3, together with Upf1 and Upf2, may signal the presence of the PTC to the 5'end of the transcript, resulting in decapping and rapid exonucleolytic digestion of the mRNA. In the NSD pathway, which targets mRNAs lacking termination codons, the ribosome is believed to translate through the 3' untranslated region and stall at the end of the poly(A) tail. NSD involves an eRF3-like protein, Ski7p, which is hypothesized to bind the empty A site of the ribosome and recruit the exosome to degrade the mRNA from the 3' end. NGD targets mRNAs with stalls in translation elongation for endonucleolytic cleavage in a process involving the Dom34 and Hbs1 proteins.

[Interactions and regulation (reference wiring, genes placed by orthology)]
- 117122528 [NCBP1] binds 117113371 [NCBP2] and 117110788 [UPF1].
- The complex of 117101648 [CPSF3] + 117124009 [CPSF1] + 117122795 [CPSF4] binds the complex of 117123551 [PFS2] + 117115088 [WDR82] + 117118719 [PPP1C]/117105211 [PPP1C]/117107727 [PPP1C] + 117111527 [SSU72].
- 117103545 [SYMPK] binds the complex of 117109452 [CSTF1] + 117113442 [CSTF2] + 117104843 [CSTF3].
- 117122145 [MSI] binds 117119698 [PABPC] group (117119698 [PABPC], 117119744 [PABPC], 117119764 [PABPC], 117120096 [PABPC], 117122704 [PABPC]).
- 117110987 [ETF1] binds 117110788 [UPF1].
- 117110788 [UPF1] binds 117122312 [ERF3].
- 117122312 [ERF3] binds 117119698 [PABPC] group.

[Genes]
- 117122528: nuclear cap-binding protein subunit 1-like [K12882]
- 117113371: nuclear cap-binding protein subunit 2-like [K12883]
- 117120847: RNA-binding protein 8A-like [K12876]
- 117105549: protein mago nashi homolog [K12877]
- 117116111: eukaryotic initiation factor 4A-III [K13025; EC 5.6.2.7]
- 117113589: histone deacetylase complex subunit SAP18-like [K14324]
- 117116405: THO complex subunit 4-like [K12881]
- 117109417: ATP-dependent RNA helicase DDX19A-like [K18655; EC 5.6.2.7]
- 117116154: partner of Y14 and mago-like [K14294]
- 117124848: mRNA-capping enzyme-like [K13917; EC 2.7.7.50, 3.6.1.74]
- 117123482: mRNA cap guanine-N7 methyltransferase-like [K00565; EC 2.1.1.56]
- 117109403: TAR DNA-binding protein 43-like isoform X1 [K23600]
- 117114950: polyadenylate-binding protein 2-B-like [K14396]
- 117114906: cleavage and polyadenylation specificity factor subunit 5-like [K14397]
- 117107209: poly(A) polymerase beta-like [K14376; EC 2.7.7.19]
- 117125334: polyribonucleotide 5'-hydroxyl-kinase Clp1-like [K14399; EC 2.7.1.78]
- 117124009: cleavage and polyadenylation specificity factor subunit 1-like isoform X1 [K14401]
- 117101648: cleavage and polyadenylation specificity factor subunit 3-like [K14403; EC 3.1.27.-]
- 117122795: cleavage and polyadenylation specificity factor subunit 4-like isoform X1 [K14404]
- 117123551: pre-mRNA 3' end processing protein WDR33-like [K15542]
- 117115088: WD repeat-containing protein 82-like [K14962]
- 117118719: serine/threonine-protein phosphatase PP1-like [K06269; EC 3.1.3.16]
- 117105211: serine/threonine-protein phosphatase PP1-gamma catalytic subunit B [K06269; EC 3.1.3.16]
- 117107727: serine/threonine-protein phosphatase PP1-beta catalytic subunit [K06269; EC 3.1.3.16]
- 117111527: RNA polymerase II subunit A C-terminal domain phosphatase SSU72-like [K15544; EC 3.1.3.16]
- 117109452: cleavage stimulation factor subunit 1-like [K14406]
- 117113442: cleavage stimulation factor subunit 2-like [K14407]
- 117104843: LOW QUALITY PROTEIN: cleavage stimulation factor subunit 3-like [K14408]
- 117103545: symplekin-like [K06100]
- 117122145: RNA-binding protein Musashi homolog 2-like isoform X1 [K14411]
- 117119698: polyadenylate-binding protein 4-like isoform X1 [K13126]
- 117119744: polyadenylate-binding protein 1-B-like isoform X1 [K13126]
- 117119764: polyadenylate-binding protein 4-like isoform X1 [K13126]
- 117120096: polyadenylate-binding protein 4-like [K13126]
- 117122704: polyadenylate-binding protein 4-like [K13126]
- 117110987: eukaryotic peptide chain release factor subunit 1 [K03265]
- 117122312: eukaryotic peptide chain release factor GTP-binding subunit ERF3A-like [K03267]
- 117110788: regulator of nonsense transcripts 1-like [K14326; EC 5.6.2.5, 5.6.2.3]
- 117118956: serine/threonine-protein phosphatase 2A catalytic subunit beta isoform [K04382; EC 3.1.3.16]
- 117119154: serine/threonine-protein phosphatase 2A 65 kDa regulatory subunit A alpha isoform-like [K03456]
- 117123544: serine/threonine-protein phosphatase 2A 55 kDa regulatory subunit B alpha isoform-like isoform X1 [K04354]
- 117119532: serine/threonine-protein phosphatase 2A regulatory subunit B'' subunit gamma-like [K11583]
- 117124751: serine/threonine-protein phosphatase 2A regulatory subunit B'' subunit beta-like isoform X1 [K11583]
- 117100643: serine/threonine-protein phosphatase 2A 56 kDa regulatory subunit epsilon isoform-like [K11584]
- 117124529: serine/threonine-protein phosphatase 2A 56 kDa regulatory subunit gamma isoform-like [K11584]
- 117118338: protein pelota homolog [K06965]
